Murein Biosynthesis in Bacteroides ihuae Marseille P2824
Subsystem of EMBL GEMs Bacteroides ihuae Marseille P2824, a genome-scale metabolic model of Bacteroides ihuae Marseille P2824. It holds 12 reactions and 7 genes.
The model file names no subsystems; reactions are grouped by the subsystem or pathway that their identifiers have in BiGG, VMH, KEGG or MetaCyc, so a group may be only a fragment of its pathway.

1. N-Acetylneuraminate pyruvate-lyase (ACNPLYS), EC 2.5.1.56
   N-Acetyl-D-mannosamine + H2O + Phosphoenolpyruvate => N-Acetylneuraminate + Phosphate  (cytosol)
   Genes: WP_071147667.1

2. Murein polymerizing transglycosylase (MPTG)
   2 Undecaprenyl-diphospho-N-acetylmuramoyl-(N-acetylglucosamine)-L-ala-D-glu-meso-2,6-diaminopimeloyl-D-ala-D-ala [cytosol] => 2 H+ [cytosol] + 2 Undecaprenyl diphosphate [cytosol] + Two linked disacharide pentapeptide murein units (uncrosslinked, middle of chain) [periplasm]
   Genes: WP_071146645.1 or WP_071146805.1 or WP_071147894.1

3. Murein crosslinking transpeptidase 1A:(A2pm->D-ala) (periplasm) (MCTP1App)
   Two linked disacharide pentapeptide murein units (uncrosslinked, middle of chain) => D-Alanine + Two disacharide linked murein units, pentapeptide crosslinked tetrapeptide (A2pm->D-ala) (middle of chain)  (periplasm)
   Genes: WP_071144848.1 or WP_071146645.1 or WP_071146805.1

4. Murein D,D-carboxypeptidase (murein5px4p) (periplasm) (MDDCP1pp), EC 3.4.16.4
   H2O + Two disacharide linked murein units, pentapeptide crosslinked tetrapeptide (A2pm->D-ala) (middle of chain) => D-Alanine + Two disacharide linked murein units, tetrapeptide corsslinked tetrapeptide (A2pm->D-ala) (middle of chain)  (periplasm)
   Genes: WP_071147571.1

5. Murein crosslinking transpeptidase 1B:(A2pm->A2pm) (periplasm) (MCTP1Bpp)
   Two linked disacharide pentapeptide murein units (uncrosslinked, middle of chain) => D-Alanyl-D-alanine + Two disacharide linked murein units, pentapeptide corsslinked tripeptide (A2pm->A2pm) (middle of chain)  (periplasm)
   Genes: WP_071144848.1 or WP_071146645.1 or WP_071146805.1

6. Murein L,D-carboxypeptidase (murein5px3p) (periplasm) (MLDCP3App), EC 3.4.17.13
   H2O + Two disacharide linked murein units, pentapeptide corsslinked tripeptide (A2pm->A2pm) (middle of chain) => D-Alanyl-D-alanine + Two disacharide linked murein units, tripeptide crosslinked tripeptide (A2pm->A2pm) (middle of chain)  (periplasm)

7. Murein D,D-carboxypeptidase (murein5p5p) (periplasm) (MDDCP3pp), EC 3.4.16.4
   H2O + Two linked disacharide pentapeptide murein units (uncrosslinked, middle of chain) => D-Alanine + Two linked disacharide pentapeptide and tetrapeptide murein units (uncrosslinked, middle of chain)  (periplasm)
   Genes: WP_071147571.1

8. Murein D,D-carboxypeptidase (murein5p4p) (periplasm) (MDDCP4pp), EC 3.4.16.4
   H2O + Two linked disacharide pentapeptide and tetrapeptide murein units (uncrosslinked, middle of chain) => D-Alanine + Two linked disacharide tetrapeptide murein units (uncrosslinked, middle of chain)  (periplasm)
   Genes: WP_071147571.1

9. Murein L,D-carboxypeptidase (murein4p4p) (periplasm) (MLDCP1Bpp), EC 3.4.17.13
   H2O + Two linked disacharide tetrapeptide murein units (uncrosslinked, middle of chain) => D-Alanine + Two linked disacharide tetrapeptide and tripeptide murein units (uncrosslinked, middle of chain)  (periplasm)

10. Murein polymerizing transglycosylase 2 (three linked units) (MPTG2)
   Undecaprenyl-diphospho-N-acetylmuramoyl-(N-acetylglucosamine)-L-ala-D-glu-meso-2,6-diaminopimeloyl-D-ala-D-ala [cytosol] + Two linked disacharide pentapeptide murein units (uncrosslinked, middle of chain) [periplasm] => H+ [cytosol] + Undecaprenyl diphosphate [cytosol] + Three linked disacharide pentapeptide murein units (uncrosslinked, middle of chain) [periplasm]
   Genes: WP_071146645.1 or WP_071146805.1 or WP_071147296.1

11. Murein crosslinking transpeptidase 1A:(A2pm->D-ala) (periplasm) (MCTP2App)
   Three linked disacharide pentapeptide murein units (uncrosslinked, middle of chain) => 2 D-Alanine + Three disacharide linked murein units (pentapeptide crosslinked tetrapeptide (A2pm->D-ala) tetrapeptide corsslinked tetrapeptide (A2pm->D-ala)) (middle of chain)  (periplasm)
   Genes: WP_071144848.1 or WP_071146645.1 or WP_071146805.1

12. Murein D,D-carboxypeptidase (murein5px4px4p) (periplasm) (MDDCP2pp), EC 3.4.16.4
   H2O + Three disacharide linked murein units (pentapeptide crosslinked tetrapeptide (A2pm->D-ala) tetrapeptide corsslinked tetrapeptide (A2pm->D-ala)) (middle of chain) => D-Alanine + Three disacharide linked murein units (tetrapeptide crosslinked tetrapeptide (A2pm->D-ala) & tetrapeptide corsslinked tetrapeptide (A2pm->D-ala)) (middle of chain)  (periplasm)
   Genes: WP_071147571.1